EMBL GEMs Alkalibacterium subtropicum DSM 23664: Threonine and Lysine Metabolism
Organism: Alkalibacterium subtropicum DSM 23664
10 reactions and 11 genes.
The model file names no subsystems; reactions are grouped by the subsystem or pathway that their identifiers have in BiGG, VMH, KEGG or MetaCyc, so a group may be only a fragment of its pathway.

1. Aspartate-semialdehyde dehydrogenase (ASAD), EC 1.2.1.11
   L-Aspartate 4-semialdehyde + NADP+ + Phosphate <=> 4-Phospho-L-aspartate + H+ + NADPH  (cytosol)
   Genes: WP_091530356.1

2. Aspartate kinase (ASPK), EC 2.7.2.4
   L-Aspartate + ATP <=> 4-Phospho-L-aspartate + ADP  (cytosol)
   Genes: WP_091530353.1

3. L-allo-threonine dehydrogenase (ATHRDHr), EC 1.1.1.381
   L-Allo-threonine + NADP+ <=> L-2-Amino-3-oxobutanoate + H+ + NADPH  (cytosol)
   Genes: WP_091528055.1 or WP_091530940.1

4. Dihydrodipicolinate synthase (DHDPS)
   L-Aspartate 4-semialdehyde + Pyruvate => 2,3-Dihydrodipicolinate + H+ + 2 H2O  (cytosol)
   Genes: WP_091530359.1

5. Dihydrodipicolinate reductase (NADPH) (DHDPRy), EC 1.3.1.26
   2,3-Dihydrodipicolinate + H+ + NADPH => NADP+ + 2,3,4,5-Tetrahydrodipicolinate  (cytosol)
   Genes: WP_091530362.1

6. Tetrahydrodipicolinate succinylase (THDPS), EC 2.3.1.117
   H2O + Succinyl-CoA + 2,3,4,5-Tetrahydrodipicolinate => CoA + N-Succinyl-2-L-amino-6-oxoheptanedioate  (cytosol)
   Genes: WP_091528858.1 or WP_091530365.1

7. Succinyldiaminopimelate transaminase (SDPTA), EC 2.6.1.17
   2-Oxoglutarate + N-Succinyl-LL-2,6-diaminoheptanedioate <=> L-Glutamate + N-Succinyl-2-L-amino-6-oxoheptanedioate  (cytosol)

8. Succinyl-diaminopimelate desuccinylase (SDPDS), EC 3.5.1.18
   H2O + N-Succinyl-LL-2,6-diaminoheptanedioate => LL-2,6-Diaminoheptanedioate + Succinate  (cytosol)
   Genes: WP_091528993.1 or WP_091531610.1

9. Diaminopimelate epimerase (DAPE), EC 5.1.1.7
   LL-2,6-Diaminoheptanedioate <=> Meso-2,6-Diaminoheptanedioate  (cytosol)

10. Diaminopimelate decarboxylase (DAPDC), EC 4.1.1.20
   Meso-2,6-Diaminoheptanedioate + H+ => CO2 + L-Lysine  (cytosol)
   Genes: WP_091528232.1